EMBL GEMs Wohlfahrtiimonas chitiniclastica BM Y: Anaplerotic Reactions
Organism: Wohlfahrtiimonas chitiniclastica BM Y
3 reactions and 4 genes.
The model file names no subsystems; reactions are grouped by the subsystem or pathway that their identifiers have in BiGG, VMH, KEGG or MetaCyc, so a group may be only a fragment of its pathway.

1. Malic enzyme (NADP), EC 1.1.1.40
   L-Malate + Nicotinamide adenine dinucleotide phosphate → CO2 + Nicotinamide adenine dinucleotide phosphate - reduced + Pyruvate  (cytosol)
   Genes: WP_063455619.1

2. Inorganic diphosphatase, EC 3.6.1.1
   H2O + Diphosphate → H+ + 2 Phosphate  (cytosol)
   Genes: WP_063454918.1 or WP_063455641.1

3. Phosphoenolpyruvate carboxykinase, EC 4.1.1.49
   ATP + Oxaloacetate → ADP + CO2 + Phosphoenolpyruvate  (cytosol)
   Genes: pckA